superpathway of phospholipid biosynthesis II (plants)

Organism: Beta vulgaris subsp. vulgaris
Source: SugarbeetCyc enzyme list, placed on PMN pathways by enzyme name (computationally predicted pathway/genome database)

Identifier: PHOSLIPSYN2-PWY
Synonyms: phosphoglyceride biosynthesis
Pathway class: Phospholipid Biosynthesis
Evidence in the reference record: author statement

Summary (from the reference record of this pathway):
Phospholipids are the major structural components of biological membranes. Some phospholipids (i.e. phosphatidylinositol) also serve as important lipid-signaling molecules. In plants, phospholipids predominate extra-chloroplast membranes including the plasma membrane, mitochondria membrane, endoplasmic reticulum, and microsomal membrane, with phosphatidylcholine and phosphatidylethanolamine being the major constituents. On the other hand, glycolipids predominate chloroplast envolope and thylakoid membranes. Phosphatidylglycerol is the only phospholipid found in chloroplast thylakoids, and is critical for the structural and functional integrity of the thylakoid membranes. Phospholipids are mostly synthesized in the endoplasmic reticulum membrane. Once synthesized, they are transported to other phospholipid containing membranes. However, genetic and biochemical evidence has demonstrated that phosphatidylglycerol can be synthesized in the plastids[PMID 16774646]. In addition, mitochondria also contain enzymes for phospholipid synthesis, thus we cannot rule out the possibility that phospholipids can be synthesized there.

Steps:
[CDP-diacylglycerol biosynthesis I]
1. glycerone phosphate + NAD(P)H + H+ => sn-glycerol 3-phosphate + NAD(P)+ (EC 1.1.1.94; GLYC3PDEHYDROGBIOSYN-RXN)
   no enzyme is linked to this step in the database
2. an acyl-CoA + sn-glycerol 3-phosphate => a 2-lysophosphatidate + coenzyme A (EC 2.3.1.15; RXN-1381)
   enzyme: acyl-CoA:sn-glycerol-3-phosphate 1-O-acyltransferase, encoded by BV9_205920_AXSS, BV9_208940_MPGJ, BV9_212830_SPCY, BV4_080160_JUCW, BV2_025190_FDDJ, BV5_101380_ANSK, BV5_107070_EOCX, BV3_049570_JOFU, BV3_049580_FSKF, BV3_056060_YKNM, BV3_056070_PUAG, BV5_122190_AHHN, BV6_130500_CMUG
3. an acyl-CoA + a 2-lysophosphatidate => a phosphatidate + coenzyme A (EC 2.3.1.51; RXN-1623)
   enzyme: acyl-CoA:1-acyl-sn-glycerol-3-phosphate 2-O-acyltransferase, encoded by BV4_072510_YTTA, BV1_004940_WTWS, BV9_217890_UGGP, BV4_088260_QKYR, BV_029060_YCFC, BV3_056610_HGHS, BV_032890_NUKQ, BV3_061220_HNKE
4. CTP + a phosphatidate + H+ => a CDP-diacylglycerol + diphosphate (EC 2.7.7.41; CDPDIGLYSYN-RXN)
   enzyme: CTP:phosphatidate cytidyltransferase, encoded by BV7_165300_KROY, BV9_220180_MPWF, BV4_089130_OWRS, BV4_089220_NOAG, BV4_095860_SZMT, BV5_113570_ZEHO, BV_032190_TGRT, BV5_127170_IHTQ
[phosphatidylglycerol biosynthesis II (non-plastidic)]
5. a CDP-diacylglycerol + sn-glycerol 3-phosphate => CMP + a phosphatidylglycerophosphate + H+ (EC 2.7.8.5; PHOSPHAGLYPSYN-RXN)
   enzyme: phosphatidylglycerophosphate synthase, encoded by BV8_186520_KQEC, BV2_046020_UPKA
6. a phosphatidylglycerophosphate + H2O => a phosphatidylglycerol + phosphate (EC 3.1.3.27; PGPPHOSPHA-RXN)
   enzyme: phosphatidylglycerophosphatase, encoded by BV_008090_ZZSU
[CDP-diacylglycerol biosynthesis II]
7. an acyl-[acyl-carrier protein] + sn-glycerol 3-phosphate => a 2-lysophosphatidate + a soluble [acyl-carrier protein] (EC 2.3.1.15; RXN-10462)
   enzyme: acyl-acp:sn-glycerol-3-phosphate 1-O-acyltransferase, encoded by BV9_205920_AXSS, BV9_208940_MPGJ, BV9_212830_SPCY, BV4_080160_JUCW, BV2_025190_FDDJ, BV5_101380_ANSK, BV5_107070_EOCX, BV3_049570_JOFU, BV3_049580_FSKF, BV3_056060_YKNM, BV3_056070_PUAG, BV5_122190_AHHN, BV6_130500_CMUG
   follows step 1
8. a 2-lysophosphatidate + an acyl-[acyl-carrier protein] => a phosphatidate + a soluble [acyl-carrier protein] (EC 2.3.1.51; 1-ACYLGLYCEROL-3-P-ACYLTRANSFER-RXN)
   no enzyme is linked to this step in the database
[phosphatidylethanolamine biosynthesis II]
9. H+ + L-serine => ethanolamine + CO2 (EC 4.1.1; RXN-5641)
   no enzyme is linked to this step in the database
10. ethanolamine + ATP => H+ + O-phosphoethanolamine + ADP (EC 2.7.1.82; ETHANOLAMINE-KINASE-RXN)
   enzyme: ethanolamine kinase, encoded by BV8_194710_KPIP, BV1_012240_PIXH, BV2_042040_OPNX, BV2_042060_CCFT, BV2_044420_ROPZ
11. H+ + O-phosphoethanolamine + CTP => CDP-ethanolamine + diphosphate (EC 2.7.7.14; 2.7.7.14-RXN)
   enzyme: ethanolamine-phosphate cytidylyltransferase, encoded by BV7_165520_TNTR, BV8_198120_TGME
12. a 1,2-diacyl-sn-glycerol + CDP-ethanolamine => a phosphatidylethanolamine + CMP + H+ (EC 2.7.8.1; ETHANOLAMINEPHOSPHOTRANSFERASE-RXN)
   enzyme: 1,2-diacyl-sn-glycerol ethanolaminephosphotransferase, encoded by BV8_190590_HNZN, BV2_035170_NJDP
[phosphatidylserine and phosphatidylethanolamine biosynthesis I]
13. a CDP-diacylglycerol + L-serine => CMP + a phosphatidylserine + H+ (EC 2.7.8.8; PHOSPHASERSYN-RXN)
   enzyme: phosphatidylserine synthase, encoded by BV1_011180_HDNK
14. a phosphatidylserine + H+ => a phosphatidylethanolamine + CO2 (EC 4.1.1.65; PHOSPHASERDECARB-RXN)
   enzyme: phosphatidylserine decarboxylase, encoded by BV4_096570_MWYK, BV5_104530_WQRR
[phosphatidylcholine biosynthesis I]
15. choline + ATP => H+ + phosphocholine + ADP (EC 2.7.1.32; CHOLINE-KINASE-RXN)
   enzyme: choline kinase, encoded by BV2_044420_ROPZ
16. H+ + phosphocholine + CTP => CDP-choline + diphosphate (EC 2.7.7.15; 2.7.7.15-RXN)
   enzyme: CTP:phosphocholine cytidylyltransferase, encoded by BV6_132250_WHFY
17. a 1,2-diacyl-sn-glycerol + CDP-choline => a phosphatidylcholine + CMP + H+ (EC 2.7.8.2; RXN-5781)
   enzyme: diacylglycerol cholinephosphotransferase, encoded by BV8_190590_HNZN, BV9_219500_YGTQ, BV2_035170_NJDP
[phosphatidylcholine biosynthesis II]
18. S-adenosyl-L-methionine + O-phosphoethanolamine => H+ + S-adenosyl-L-homocysteine + N-methylethanolamine phosphate (EC 2.1.1.103; 2.1.1.103-RXN)
   enzyme: phosphoethanolamine N-methyltransferase, encoded by BV8_184180_KKCK, BV4_085740_DHHK, BV2_025430_KPJX, BV5_106830_TCQR, BV3_048910_HUMR, BV5_111890_DUXS, BV3_062430_YZAD, BV5_121310_GGIW
19. S-adenosyl-L-methionine + N-methylethanolamine phosphate => H+ + N-dimethylethanolamine phosphate + S-adenosyl-L-homocysteine (EC 2.1.1.103; RXN-5642)
   no enzyme is linked to this step in the database
20. S-adenosyl-L-methionine + N-dimethylethanolamine phosphate => H+ + phosphocholine + S-adenosyl-L-homocysteine (EC 2.1.1.103; RXN-5643)
   no enzyme is linked to this step in the database
[phosphatidylcholine biosynthesis III]
21. H+ + N-methylethanolamine phosphate + CTP => CDP-N-methylethanolamine + diphosphate (EC 2.7.7.57; 2.7.7.57-RXN)
   no enzyme is linked to this step in the database
   follows step 18
22. CDP-N-methylethanolamine + a 1,2-diacyl-sn-glycerol => a phosphatidyl-N-methylethanolamine + CMP + H+ (EC 2.7.8; RXN4FS-1)
   no enzyme is linked to this step in the database
23. S-adenosyl-L-methionine + a phosphatidyl-N-methylethanolamine => a phosphatidyl-N-dimethylethanolamine + H+ + S-adenosyl-L-homocysteine (EC 2.1.1.71; 2.1.1.71-RXN)
   enzyme: phosphatidyl-N-methylethanolamine N-methyltransferase, encoded by BV9_223030_HCJT
24. S-adenosyl-L-methionine + a phosphatidyl-N-dimethylethanolamine => a phosphatidylcholine + S-adenosyl-L-homocysteine + H+ (EC 2.1.1.71; RXN4FS-2)
   no enzyme is linked to this step in the database
[phosphatidylcholine biosynthesis IV]
25. H+ + N-dimethylethanolamine phosphate + CTP => CDP-N-dimethylethanolamine + diphosphate (EC 2.7.7; RXN4FS-3)
   no enzyme is linked to this step in the database
   follows step 19
26. CDP-N-dimethylethanolamine + a 1,2-diacyl-sn-glycerol => a phosphatidyl-N-dimethylethanolamine + CMP + H+ (EC 2.7.8; RXN4FS-4)
   no enzyme is linked to this step in the database
27. a phosphatidylethanolamine + L-serine <=> a phosphatidylserine + ethanolamine (EC 2.7.8.29; RXN-1382)
   no enzyme is linked to this step in the database
28. a CDP-diacylglycerol + myo-inositol => a 1-phosphatidyl-1D-myo-inositol + CMP + H+ (EC 2.7.8.11; 2.7.8.11-RXN)
   enzyme: phosphatidylinositol synthase, encoded by BV7_177630_TCYA, BV9_214000_TFZD, BV_024010_RRYI

Genes (58): BV9_205920_AXSS, BV9_208940_MPGJ, BV9_212830_SPCY, BV4_080160_JUCW, BV2_025190_FDDJ, BV5_101380_ANSK, BV5_107070_EOCX, BV3_049570_JOFU, BV3_049580_FSKF, BV3_056060_YKNM, BV3_056070_PUAG, BV5_122190_AHHN, BV6_130500_CMUG, BV4_072510_YTTA, BV1_004940_WTWS, BV9_217890_UGGP, BV4_088260_QKYR, BV_029060_YCFC, BV3_056610_HGHS, BV_032890_NUKQ, BV3_061220_HNKE, BV7_165300_KROY, BV9_220180_MPWF, BV4_089130_OWRS, BV4_089220_NOAG, BV4_095860_SZMT, BV5_113570_ZEHO, BV_032190_TGRT, BV5_127170_IHTQ, BV8_186520_KQEC, BV2_046020_UPKA, BV_008090_ZZSU, BV8_194710_KPIP, BV1_012240_PIXH, BV2_042040_OPNX, BV2_042060_CCFT, BV2_044420_ROPZ, BV7_165520_TNTR, BV8_198120_TGME, BV8_190590_HNZN, BV2_035170_NJDP, BV1_011180_HDNK, BV4_096570_MWYK, BV5_104530_WQRR, BV6_132250_WHFY, BV9_219500_YGTQ, BV8_184180_KKCK, BV4_085740_DHHK, BV2_025430_KPJX, BV5_106830_TCQR, BV3_048910_HUMR, BV5_111890_DUXS, BV3_062430_YZAD, BV5_121310_GGIW, BV9_223030_HCJT, BV7_177630_TCYA, BV9_214000_TFZD, BV_024010_RRYI
